RNA processing > RNA surveillance > exosome complex > associated co-factor activities > SUPERKILLER (SKI) regulation complex > component SKI8/VIP3
Solanum tuberosum, MapMan bin assignment (PLAZA 5.0)

Identifier: 16.4.1.2.6.3
Parent bin: RNA processing > RNA surveillance > exosome complex > associated co-factor activities > SUPERKILLER (SKI) regulation complex

Genes assigned to this bin (2):
- LOC102594133 (WD repeat-containing protein VIP3-like)
- PGSC0003DMG400016078
